Ligand: MMP7
Organism: Equus caballus

Receptors in cell-cell communication lists:
CD151: listed by ConnectomeDB2025; inferred from the human pair; PMID 16200075
CD44 (CD44 antigen): listed by ConnectomeDB2025; inferred from the human pair; PMID 11825873